GMP biosynthesis in Chryseobacterium taklimakanense

Class: Purine metabolism. Proteins placed by automatic annotation (unreviewed entries).

Sub-pathway: GMP from XMP (L-Gln route)
Step 1 of 1: GMP synthase (glutamine-hydrolyzing) (EC 6.3.5.2). Genes: guaA (SAMEA4412677_02670, A0A239XWF9)
  XMP + L-glutamine + ATP + H2O = GMP + L-glutamate + AMP + diphosphate + 2 H(+) [RHEA:11680]
